Phosphatidylethanolamine biosynthesis in Parashewanella curva

Class: Phospholipid metabolism. Proteins placed by automatic annotation (unreviewed entries).

Sub-pathway: phosphatidylethanolamine from CDP-diacylglycerol
Step 2 of 2: phosphatidylserine decarboxylase (EC 4.1.1.65). Genes: psd (D5018_16725, A0A3L8PVT8)
  a 1,2-diacyl-sn-glycero-3-phospho-L-serine + H(+) = a 1,2-diacyl-sn-glycero-3-phosphoethanolamine + CO2 [RHEA:20828]
